Organism: Allium sativum
Source: MapMan bin assignment (PLAZA 5.0)

Group-II intron (23):
Asa0G01218, Asa0G01506, Asa0G02542, Asa1G00617, Asa1G00875, Asa1G01299, Asa1G04570, Asa2G03076, Asa2G07162, Asa2G07163, Asa4G01044, Asa4G01126, Asa4G05720, Asa4G06129, Asa5G01151, Asa5G05033, Asa5G05036, Asa6G00132, Asa6G01535, Asa6G04136, Asa6G05598, Asa8G01604, Asa8G01606

Factor (1):
Asa4G05892

Factor (2):
Asa8G01116 Asa8G01118

Factor (1):
Asa0G05079

Factor (1):
Asa4G02794

MapMan bin: RNA processing > organelle machinery > pre-mRNA splicing > mitochondrial RNA splicing
Identifier: 16.11.4.2
Parent bin: RNA processing > organelle machinery > pre-mRNA splicing
Child terms with annotated genes: RNA processing > organelle machinery > pre-mRNA splicing > mitochondrial RNA splicing > group-II intron splicing (23); RNA processing > organelle machinery > pre-mRNA splicing > mitochondrial RNA splicing > splicing factor (RUG3) (1); RNA processing > organelle machinery > pre-mRNA splicing > mitochondrial RNA splicing > splicing factor (ABO5) (2); RNA processing > organelle machinery > pre-mRNA splicing > mitochondrial RNA splicing > splicing factor (MTL1) (1); RNA processing > organelle machinery > pre-mRNA splicing > mitochondrial RNA splicing > splicing factor (CFM9) (1)
